A KEGG organism pathway
Organism: Nonlabens tegetincola (Prokaryotes > Bacteria > Bacteroidota > Nonlabens)
Genes are placed on KEGG's reference pathway by orthology. The organism may not use every step.
Only part of this genome's gene assignments is listed here.

Genes:
  BST91_06655: glycosyl hydrolase family 30 [K01201; EC 3.2.1.45]
  BST91_07025: beta-N-acetylhexosaminidase [K12373; EC 3.2.1.52]

Name of this pathway: Other glycan degradation - Nonlabens tegetincola
KEGG pathway nsd00511
Class: Metabolism > Glycan biosynthesis and metabolism
